# Protein translocation > peroxisome > PEX19 insertion system > chaperone component PEX19

Organism: Oryza alta
Source: MapMan bin assignment (PLAZA 5.0)

Genes assigned to this bin (2):
- GWHGAZTO019917
- GWHGAZTO071575

Identifier: 23.4.2.1
Parent bin: Protein translocation > peroxisome > PEX19 insertion system
